Organism: Enterococcus ureasiticus. Proteins placed by automatic annotation (unreviewed entries).

Sub-pathway: ppGpp from GTP
Step 1 of 2: GTP diphosphokinase (EC 2.7.6.5). Genes: BCR21_08320 (A0A1E5GGD9)
  GTP + ATP = guanosine 3'-diphosphate 5'-triphosphate + AMP [RHEA:22088]

Not placed at a step:
Other members. Genes: BCR21_04140 (A0A1E5GNA4)

Pathway: ppGpp biosynthesis (purine metabolism) in Enterococcus ureasiticus.
